Protein modification > targeting peptide maturation > endomembrane system > gamma secretase complex > component PEN2
Trochodendron aralioides, MapMan bin assignment (PLAZA 5.0)

Identifier: 18.11.1.5.3
Parent bin: Protein modification > targeting peptide maturation > endomembrane system > gamma secretase complex

Genes assigned to this bin (2):
- TAR381G0246
- TAR625G1289
